# RNA processing > organelle machinery > post-transcriptional gene expression regulation > plastidial transcript stability factor (HCF152)

Organism: Trifolium pratense
Source: MapMan bin assignment (PLAZA 5.0)

Genes assigned to this bin (1):
- TPR.G30250

Identifier: 16.11.5.4
Parent bin: RNA processing > organelle machinery > post-transcriptional gene expression regulation
